A KEGG organism pathway
Organism: Azospirillum oryzae (Prokaryotes > Bacteria > Alphaproteobacteria > Azospirillum)
The steps and any description are KEGG's general ones. This genome's genes are matched to them by orthology.
Only part of this genome's gene assignments is listed here.

Genes:
* flgA (HUE56_15335): flagellar basal body P-ring formation protein FlgA [K02386]
* flgA (HUE56_23545): flagellar basal body P-ring formation protein FlgA [K02386]
* HUE56_23560: flagellar hook assembly protein FlgD [K02389]
* flgF (HUE56_15345): flagellar basal-body rod protein FlgF [K02391]
* flgF (HUE56_23535): flagellar basal-body rod protein FlgF [K02391]
* flgG (HUE56_15340): flagellar basal-body rod protein FlgG [K02392]
* flgG (HUE56_23540): flagellar basal-body rod protein FlgG [K02392]
* HUE56_15330: flagellar basal body L-ring protein FlgH [K02393]
* HUE56_23550: flagellar basal body L-ring protein FlgH [K02393]
* HUE56_15270: flagellar basal body P-ring protein FlgI [K02394]
* flgK (HUE56_23510): flagellar hook-associated protein 1 [K02396]
* flgK (HUE56_24445): flagellar hook-associated protein 1 [K02396]
* flhA (HUE56_23710): flagellar biosynthesis protein FlhA [K02400]
* flhA (HUE56_25045): flagellar biosynthesis protein FlhA [K02400]
* flhB (HUE56_16145): flagellar biosynthesis protein FlhB [K02401]
* flhB (HUE56_23720): flagellar biosynthesis protein FlhB [K02401]
* HUE56_20165: flagellin [K02406]
* HUE56_24525: flagellin [K02406]
* fliF (HUE56_23590): flagellar M-ring protein FliF [K02409]
* fliF (HUE56_25020): flagellar M-ring protein FliF [K02409]
* HUE56_23615: flagellar motor switch protein FliG [K02410]
* fliG (HUE56_25460): flagellar motor switch protein FliG [K02410]
* fliI (HUE56_05240): flagellar protein export ATPase FliI [K02412; EC 7.4.2.8]
* fliI (HUE56_23680): flagellar protein export ATPase FliI [K02412; EC 7.4.2.8]
* HUE56_15255: flagellar hook-length control protein FliK [K02414]
* fliM (HUE56_15355): flagellar motor switch protein FliM [K02416]
* fliM (HUE56_23580): flagellar motor switch protein FliM [K02416]
* fliN (HUE56_23600): flagellar motor switch protein FliN [K02417]
* fliN (HUE56_25030): flagellar motor switch protein FliN [K02417]
* fliN (HUE56_27105): flagellar motor switch protein FliN [K02417]
* fliP (HUE56_16100): flagellar biosynthesis protein FliP [K02419]
* fliP (HUE56_23605): flagellar biosynthesis protein FliP [K02419]
* HUE56_11055: flagellar biosynthetic protein FliQ [K02420]
* HUE56_16485: OmpA family protein [K02557]
* rpoD (HUE56_18995): RNA polymerase primary sigma factor [K03086]
* rpoN (HUE56_09850): RNA polymerase sigma-54 factor [K03092]

Name of this pathway: Flagellar assembly - Azospirillum oryzae
KEGG pathway aoz02040
Class: Cellular Processes > Cell motility
